Pyridoxine 5'-phosphate biosynthesis in Kribbella capetownensis

Class: Cofactor biosynthesis. Proteins placed by automatic annotation (unreviewed entries).

Sub-pathway: pyridoxine 5'-phosphate from D-erythrose 4-phosphate
Step 3 of 5: phosphoserine transaminase (EC 2.6.1.52). Genes: serC (E0H75_39245, A0A4R0JEM3)
  O-phospho-L-serine + 2-oxoglutarate = 3-phosphooxypyruvate + L-glutamate [RHEA:14329]
  4-(phosphooxy)-L-threonine + 2-oxoglutarate = (R)-3-hydroxy-2-oxo-4-phosphooxybutanoate + L-glutamate [RHEA:16573]
